CNOT4: predicted functional interactions
Reactome functional interaction network. Organism: Homo sapiens.

CNOT4 has a predicted functional interaction (classifier score) with UBE2D1 (0.89), UBE2D4 (0.89).